Virion - Human immunodeficiency virus - Rhinopithecus bieti (black snub-nosed monkey)
KEGG pathway rbb03260
Organism: Rhinopithecus bieti (black snub-nosed monkey) (Eukaryotes > Animals > Mammals > Primates)
Projected from a reference pathway through KEGG orthologs, so not all of it need apply to this organism.
Class: Genetic Information Processing > Information processing in viruses

Genes
CCR5 (108517666): C-C chemokine receptor type 5 [K04180]
CXCR4 (108539652): C-X-C chemokine receptor type 4 [K04189]
CD4 (108542050): T-cell surface glycoprotein CD4 isoform X1 [K06454]
108534530: CD209 antigen isoform X1 [K06563]
108534603: CD209 antigen-like protein 2 isoform X1 [K06563]
